AGORA2 Rubeoparvulum massiliense DSM 100479: Reactions with no subsystem
Organism: Rubeoparvulum massiliense DSM 100479
19 reactions and 13 genes.

reaction | equation | compartment | EC | gene rule | PMID
ATP synthase (four protons for one ATP), periplasmatic | ADP [cytosol] + 4 H+ [periplasm] + phosphate [cytosol] <=> ATP [cytosol] + H2O [cytosol] + 3 H+ [cytosol] | several | 3.6.3.14 | - | -
cytochrome oxidase bd (ubiquinol-8: 2 protons), periplasmatic | 2 H+ [cytosol] + 0.5 O2 [cytosol] + Ubiquinol-8 [cytosol] => H2O [cytosol] + 2 H+ [periplasm] + Ubiquinone-8 [cytosol] | several | - | - | -
formate dehydrogenase (quinone-8: 2 protons), periplasmatic | Formate [cytosol] + 3 H+ [cytosol] + Ubiquinone-8 [cytosol] => CO2 [cytosol] + 2 H+ [periplasm] + Ubiquinol-8 [cytosol] | several | - | - | -
D-glyceraldehyde-3-phosphate:ferredoxin oxidoreductase, irreversible | Oxidized ferredoxin + Glyceraldehyde 3-phosphate + H2O => 3-Phospho-D-glycerate + Reduced ferredoxin + H+ | cytosol | - | - | -
hydrogenase (ubiquinone-8: 2 protons), periplasmatic | Hydrogen [cytosol] + 2 H+ [cytosol] + Ubiquinone-8 [cytosol] => 2 H+ [periplasm] + Ubiquinol-8 [cytosol] | several | - | - | -
NADH dehydrogenase (ubiquinone-8 ) | H+ + NADH + Ubiquinone-8 => NAD+ + Ubiquinol-8 | cytosol | 1.6.5.3 | BN1691_RS13260 or BN1691_RS05520 | -
NADH dehydrogenase (ubiquinone-8 & 3.5 protons), periplasmatic | 4.5 H+ [cytosol] + NADH [cytosol] + Ubiquinone-8 [cytosol] => 3.5 H+ [periplasm] + NAD+ [cytosol] + Ubiquinol-8 [cytosol] | several | - | - | -
Nitrate reductase (Ubiquinol-8), periplasmatic | 2 H+ [cytosol] + Nitrate [cytosol] + Ubiquinol-8 [cytosol] => H2O [cytosol] + 2 H+ [periplasm] + Nitrite [cytosol] + Ubiquinone-8 [cytosol] | several | - | - | -
cytochrome-c oxidase (2 protons) | 2 Ferrocytochrome C + 2 H+ + 0.5 O2 => 2 Ferricytochrome c + H2O | cytosol | 1.9.3.1 | BN1691_RS10455 or BN1691_RS10450 or BN1691_RS10445 | -
Cytochrome-c reductase (menaquinol 7: 3 protons), periplasmatic | 2 Ferricytochrome c [cytosol] + H+ [cytosol] + Menaquinol 7 [cytosol] <=> 2 Ferrocytochrome C [cytosol] + 3 H+ [periplasm] + Menaquinone 7 [cytosol] | several | - | - | -
cytochrome-c oxidase (H+/e- = 2), periplasmatic | 2 Ferrocytochrome C [cytosol] + 6 H+ [cytosol] + 0.5 O2 [cytosol] => 2 Ferricytochrome c [cytosol] + H2O [cytosol] + 4 H+ [periplasm] | several | - | - | -
cytochrome oxidase bd (menaquinol-8: 2 protons), periplasmatic | 2 H+ [cytosol] + Menaquinol 8 [cytosol] + 0.5 O2 [cytosol] => H2O [cytosol] + 2 H+ [periplasm] + Menaquinone 8 [cytosol] | several | - | - | -
NADH dehydrogenase (menaquinone-8 & 0 protons) | H+ + Menaquinone 8 + NADH => Menaquinol 8 + NAD+ | cytosol | 1.6.5.3 | BN1691_RS13260 or BN1691_RS05520 | -
Dimethyl sulfoxide reductase (Menaquinol 8) | Dimethyl sulfoxide + Menaquinol 8 => Dimethyl sulfide + H2O + Menaquinone 8 | cytosol | 1.8.5.3 | BN1691_RS03925 or BN1691_RS01315 or (BN1691_RS01320 or BN1691_RS03945 or BN1691_RS03930) or (BN1691_RS03950 or BN1691_RS03935 or BN1691_RS01325) | -
bio1 | 0.0071953 10-Formyltetrahydrofolate + 0.0071953 2-Demethylmenaquinone 8 + 0.0071953 5-Methyltetrahydrofolate + 0.0071953 acyl carrier protein + 0.0030956 Peptidoglycan polymer (n subunits) + 0.0071953 Adenosylcobalamin + 0.26756 L-alanine + 0.0071953 S-Adenosyl-L-methionine + 0.1934 L-arginine + 0.14833 L-asparagine + 0.14833 L-aspartate + 41.2914 ATP + 0.0071953 Biotin + 0.0071953 calcium(2+) + 0.0071953 Chloride + 0.025117 cardiolipin (tetraoctadecanoyl, n-C18:0) + 0.0071953 CoA + 0.0071953 Co2+ + 0.025039 core oligosaccharide lipid A + 0.026124 CTP + 0.0071953 Cu2+ + 0.056954 L-cysteine + 0.015104 dATP + 0.011771 dCTP + 0.011771 dGTP + DNA replication + 0.015104 dTTP + 0.0071953 FAD + 0.0071953 Fe2+ + 0.0071953 Fe3+ + 0.0071953 FMN + 0.261 L-glutamine + 0.261 L-glutamate + 0.40933 Glycine + 0.0071953 Reduced glutathione + 0.042403 GTP + 41.257 H+ + 0.081948 L-histidine + 0.27043 L-isoleucine + 0.0071953 potassium + 0.34746 L-leucine + 0.3237 L-lysine + 0.1135 L-methionine + 0.0071953 magnesium + 0.0071953 Mn2+ + 0.0071953 Menaquinone 8 + 0.0071953 NAD+ + 0.0071953 NADP+ + 0.025117 phosphatidylethanolamine (dioctadecanoyl, n-C18:0) + 0.025117 Phosphatidylglycerol (dioctadecanoyl, n-C18:0) + 0.17619 L-phenylalanine + 0.0071953 Protoheme + 0.16103 L-proline + Protein biosynthesis + 0.0071953 Putrescine + 0.0071953 Pyridoxal 5-phosphate + 0.0071953 Ubiquinone-8 + 0.0071953 Riboflavin + RNA transcription + 0.21675 L-serine + 0.0071953 Siroheme + 0.0071953 sulfate + 0.0071953 Spermidine + 0.0071953 5,6,7,8-Tetrahydrofolate + 0.0071953 Thiamine diphosphate + 0.18684 L-threonine + 0.054496 L-tryptophan + 0.11104 L-tyrosine + 0.0071953 UDP-N-acetyl-alpha-D-glucosamine(2-) + 0.0030956 Undecaprenyl diphosphate + 0.028225 UTP + 0.30772 L-valine + 0.0071953 Zinc => 0.012382 Peptidoglycan polymer (n-1 subunits) + 41.257 ADP + 0.0071953 apoprotein + Produced biomass + 0.0071953 Cobinamide + 0.0071953 5,6-Dimethylbenzimidazole + 45.354 H2O + 41.2498 phosphate + 0.1849 Diphosphate | cytosol | - | - | -
Nitrate reductase (Menaquinol-8), periplasmatic | 2 H+ [cytosol] + Menaquinol 8 [cytosol] + Nitrate [cytosol] => H2O [cytosol] + 2 H+ [periplasm] + Menaquinone 8 [cytosol] + Nitrite [cytosol] | several | - | - | -
Dimethyl sulfoxide reductase (Demethylmenaquinol 8) | 2-Demethylmenaquinol 8 + Dimethyl sulfoxide => 2-Demethylmenaquinone 8 + Dimethyl sulfide + H2O | cytosol | 1.8.5.3 | BN1691_RS03925 or BN1691_RS01315 or (BN1691_RS01320 or BN1691_RS03945 or BN1691_RS03930) or (BN1691_RS01325 or BN1691_RS03950 or BN1691_RS03935) | -
NADH dehydrogenase (demethylmenaquinone-8 & 0 protons) | 2-Demethylmenaquinone 8 + H+ + NADH => 2-Demethylmenaquinol 8 + NAD+ | cytosol | 1.6.5.3 | BN1691_RS05520 or BN1691_RS13260 | -
Trimethylamine N-oxide reductase (demethylmenaquinol 8) | 2-Demethylmenaquinol 8 + H+ + Trimethylamine N-oxide => 2-Demethylmenaquinone 8 + H2O + trimethylamine | cytosol | 1.6.6.9 | BN1691_RS03925 or BN1691_RS01315 or (BN1691_RS03930 or BN1691_RS03945 or BN1691_RS01320) or (BN1691_RS01325 or BN1691_RS03950 or BN1691_RS03935) | -